MapMan bin: Chromatin organisation > post-translational histone modification > histone acetylation > NuA4 histone acetyltransferase complex > module shared with NuA4/SWR1 complexes > component YAF9
Species: Punica granatum
Database: MapMan bin assignment (PLAZA 5.0)
Identifier: 12.3.1.1.5.2
Parent bin: Chromatin organisation > post-translational histone modification > histone acetylation > NuA4 histone acetyltransferase complex > module shared with NuA4/SWR1 complexes

Genes assigned to this bin (1):
- PGR119G1942
